Pathway: Arginine biosynthesis - Glaesserella sp. 15-184
KEGG pathway gle00220
Organism: Glaesserella sp. 15-184 (Prokaryotes > Bacteria > other Gammaproteobacteria > Glaesserella)
Projected from a reference pathway through KEGG orthologs, so not all of it need apply to this organism.
Only part of this genome's gene assignments is listed here.
Class: Metabolism > Amino acid metabolism

## Ornithine biosynthesis, glutamate => ornithine (module M00028, complete in this genome)
1) L-Glutamate => N-Acetyl-L-glutamate. Acetyl-CoA + L-Glutamate <=> CoA + N-Acetyl-L-glutamate (R00259, EC 2.3.1.1). Catalysed by glutamate N-acetyltransferase / amino-acid N-acetyltransferase: CJD39_03245.
2) N-Acetyl-L-glutamate => N-Acetyl-L-glutamate 5-phosphate. ATP + N-Acetyl-L-glutamate <=> ADP + N-Acetyl-L-glutamate 5-phosphate (R02649, EC 2.7.2.8). Catalysed by acetylglutamate kinase: argB (CJD39_03240).
3) N-Acetyl-L-glutamate 5-phosphate => N-Acetyl-L-glutamate 5-semialdehyde. N-Acetyl-L-glutamate 5-semialdehyde + Orthophosphate + NADP+ <=> N-Acetyl-L-glutamate 5-phosphate + NADPH + H+ (R03443, EC 1.2.1.38). Catalysed by N-acetyl-gamma-glutamyl-phosphate reductase: argC (CJD39_03250).
4) N-Acetyl-L-glutamate 5-semialdehyde => N-Acetylornithine. N-Acetylornithine + 2-Oxoglutarate <=> N-Acetyl-L-glutamate 5-semialdehyde + L-Glutamate (R02283, EC 2.6.1.11). Catalysed by acetylornithine/N-succinyldiaminopimelate aminotransferase: CJD39_03235.
5) N-Acetylornithine => L-Ornithine. N-Acetylornithine + H2O <=> Acetate + L-Ornithine (R00669, EC 3.5.1.16). Catalysed by acetylornithine deacetylase: CJD39_02070. Alternatively: N-Acetylornithine + L-Glutamate <=> L-Ornithine + N-Acetyl-L-glutamate (R02282, EC 2.3.1.35). Catalysed by glutamate N-acetyltransferase / amino-acid N-acetyltransferase: CJD39_03245.

## Arginine biosynthesis, ornithine => arginine (module M00844, complete in this genome)
1) Carbamoyl phosphate + L-Ornithine => L-Citrulline. Carbamoyl phosphate + L-Ornithine <=> Orthophosphate + L-Citrulline (R01398, EC 2.1.3.3). Catalysed by ornithine carbamoyltransferase: argF (CJD39_03730).
2) L-Citrulline + L-Aspartate => N-(L-Arginino)succinate. ATP + L-Citrulline + L-Aspartate <=> AMP + Diphosphate + N-(L-Arginino)succinate (R01954, EC 6.3.4.5). Catalysed by argininosuccinate synthase: CJD39_02105.
3) N-(L-Arginino)succinate => L-Arginine + Fumarate. N-(L-Arginino)succinate <=> Fumarate + L-Arginine (R01086, EC 4.3.2.1). Catalysed by argininosuccinate lyase: CJD39_06500.

## Ornithine-ammonia cycle (module M00978, partly present)
1) Ammonia => L-Glutamine. ATP + L-Glutamate + Ammonia <=> ADP + Orthophosphate + L-Glutamine (R00253, EC 6.3.1.2). Catalysed by glutamine synthetase: glnA (CJD39_10170).
2) L-Glutamine => Carbamoyl phosphate. 2 ATP + L-Glutamine + HCO3- + H2O <=> 2 ADP + Orthophosphate + L-Glutamate + Carbamoyl phosphate (R00575, EC 6.3.5.5). Catalysed by carbamoyl-phosphate synthase large subunit: carB (CJD39_10995); carbamoyl-phosphate synthase small subunit: CJD39_11010.
3) Carbamoyl phosphate => L-Citrulline. Reaction R01398 (argF), as in step 1 of module M00844.
4) L-Citrulline => N-(L-Arginino)succinate. Reaction R01954 (CJD39_02105), as in step 2 of module M00844.
5) N-(L-Arginino)succinate => L-Arginine. Reaction R01086 (CJD39_06500), as in step 3 of module M00844.
6) L-Arginine => CO2 + Ammonia. Reaction R13308.

## Further reactions
- N-Acetyl-L-citrulline => L-Citrulline. N-Acetyl-L-citrulline + H2O <=> Acetate + L-Citrulline (R09107, EC 3.5.1.16). Catalysed by acetylornithine deacetylase: CJD39_02070.
- L-Glutamate <=> Ammonia. L-Glutamate + NADP+ + H2O <=> 2-Oxoglutarate + Ammonia + NADPH + H+ (R00248, EC 1.4.1.4). Catalysed by glutamate dehydrogenase (NADP+): CJD39_02210.
- L-Glutamine => Ammonia. L-Glutamine + H2O <=> L-Glutamate + Ammonia (R00256, EC 6.3.5.5). Catalysed by carbamoyl-phosphate synthase large subunit: carB; carbamoyl-phosphate synthase small subunit: CJD39_11010.
- 2-Oxoglutarate => L-Glutamate. L-Alanine + 2-Oxoglutarate <=> Pyruvate + L-Glutamate (R00258, EC 2.6.1.2). Catalysed by alanine-synthesizing transaminase: CJD39_00550.
- 2-Oxoglutarate => L-Glutamate. L-Aspartate + 2-Oxoglutarate <=> Oxaloacetate + L-Glutamate (R00355, EC 2.6.1.1). Catalysed by aspartate aminotransferase: CJD39_03395.

## Modules complete in this genome
- Ornithine biosynthesis, glutamate => ornithine (M00028)
- Arginine biosynthesis, ornithine => arginine (M00844)
